One subsystem of AGORA2 Enterococcus gallinarum ERR2221347, a genome-scale metabolic model of Enterococcus gallinarum ERR2221347, version 2.01: 4 reactions and 7 genes.

reaction | equation | compartment | EC | gene rule | PMID
Alanyl Aminopeptidase (Cys-Gly) | L-cysteinylglycine + H2O → L-cysteine + Glycine | cytosol | 3.4.11.1, 3.4.11.2, 3.4.11.23, 3.4.13.-, 3.4.13.18 | (ERR2221347.contigs.RAST.CDS.2508 or ERR2221347.contigs.RAST.CDS.1155) or (ERR2221347.contigs.RAST.CDS.1052 or ERR2221347.contigs.RAST.CDS.2829) or ERR2221347.contigs.RAST.CDS.1878 | -
Gamma-Glutamylcysteine Synthetase | ATP + L-cysteine + L-glutamate → ADP + gamma-L-Glutamyl-L-cysteine + H+ + phosphate | cytosol | 6.3.2.2 | ERR2221347.contigs.RAST.CDS.2008 | -
Glutathione Synthetase | ATP + gamma-L-Glutamyl-L-cysteine + Glycine → ADP + Reduced glutathione + H+ + phosphate | cytosol | 6.3.2.3 | ERR2221347.contigs.RAST.CDS.2008 | -
glutathione disulfide reductase | 2 Reduced glutathione + NADP+ ⇌ Oxidized glutathione + H+ + NADPH | cytosol | 1.8.1.7 | ERR2221347.contigs.RAST.CDS.580 | -

Subsystem: Glutathione metabolism